# Coenzyme metabolism > prenylquinone biosynthesis > accessory protein activities > accessory protein (COQ9)

Organism: Citrus clementina
Source: MapMan bin assignment (PLAZA 5.0)

Genes assigned to this bin (1):
- LOC18055568 (ubiquinone biosynthesis protein COQ9-B, mitochondrial)

Identifier: 7.8.5.3
Parent bin: Coenzyme metabolism > prenylquinone biosynthesis > accessory protein activities
